Organism: Frigoriglobus tundricola. Proteins placed by automatic annotation (unreviewed entries).

Member: tRNA (guanine(46)-N(7))-methyltransferase (EC 2.1.1.33). Genes: trmB (FTUN_5904, A0A6M5YY25)
  guanosine(46) in tRNA + S-adenosyl-L-methionine = N(7)-methylguanosine(46) in tRNA + S-adenosyl-L-homocysteine [RHEA:42708]

Pathway: N(7)-methylguanine-tRNA biosynthesis (trna modification) in Frigoriglobus tundricola.
